A KEGG organism pathway
Organism: Faecalibacillus intestinalis (Prokaryotes > Bacteria > other Bacillota > Faecalibacillus)
The steps and any description are KEGG's general ones. This genome's genes are matched to them by orthology.

[Genes]
rpoB (Fi14EGH31_04640): DNA-directed RNA polymerase subunit beta [K03043; EC 2.7.7.6]
rpoC (Fi14EGH31_04650): DNA-directed RNA polymerase subunit beta' [K03046; EC 2.7.7.6]
rpoA (Fi14EGH31_04980): DNA-directed RNA polymerase subunit alpha [K03040; EC 2.7.7.6]
Fi14EGH31_02670: hypothetical protein [K03048]

The pathway described above: RNA polymerase - Faecalibacillus intestinalis
KEGG pathway fit03020
Class: Genetic Information Processing > Transcription
